# Predicted complex DNTTIP1-MIDEAS-PWWP2A-TRERF1
Organism: Homo sapiens
Complex Portal accession: CPX-15961

Components:
1. MIDEAS (Mitotic deacetylase-associated SANT domain protein, UniProt Q6PJG2)
2. PWWP2A (PWWP domain-containing protein 2A, UniProt Q96N64)
3. TRERF1 (Transcriptional-regulating factor 1, UniProt Q96PN7)
4. DNTTIP1 (Deoxynucleotidyltransferase terminal-interacting protein 1, UniProt Q9H147)

hu.MAP: huMAP3_05396.1
Evidence: machine learning method evidence used in automatic assertion (ECO:0008004)